PRDM5: predicted functional interactions
Reactome functional interaction network. Organism: Homo sapiens.

- PRDM5 has a predicted functional interaction (classifier score) with EHMT2 (0.91), GFI1 (0.90), GZF1 (0.91), SAP130 (0.91), ZBTB4 (0.93).